PHL1 targets
Arabidopsis thaliana, PlantRegMap

Transcription factor gene: AT5G29000
Family: G2-like
Product: Homeodomain-like superfamily protein
Method: promoter motif matches that lie in conserved elements or pass the FunTFBS conservation filter

Targets with a functional binding site (FunTFBS) (32):
AT1G25550, AT1G32000, AT1G52470, AT1G70900, AT2G23790, AT2G41710, AT3G44510, AT3G62422, AT4G08875, AT4G23530, AT4G35750, AT5G47170, AT5G60680, AT5G63130, BZIP53, D6PKL2, DGK3, FAP2, FBA8, GDPD2, MYR2, PAP10, PAP24, PEPC1, PPCK1,
RHL41, RNS2, SNRK2.3, SRG3, TPI, TTL, UGT84A2

Targets with a motif in a conserved element (96):
TGA3, ADK2, AT5G25750, AT3G61410, GDPD5, PPCK2, RHD1, GAPC2, AT2G07772, AT1G30290, AT5G25640, AT1G31490, GDPD6, ATMG00810, EMB1789, SPS1F, AT3G56050, AT4G36850, AT4G25600, PHT1;9, AT4G32265, PLDALPHA3, NPGR1, LOX4, AT4G22120,
GDH3, PS2, AT5G37670, AT4G13800, AT3G21360, ABCC5, AT5G18910, FHL, SPX1, AT2G42660, AT5G18630, DiT1, CHR17, AT5G03545, AT1G33780, AT3G15690, AT1G22600, AT5G18920, AT1G21695, NRAMP2, UKL2, AT1G64700, TRM23, GAPC1, AT5G35110,
AT4G12090, AT3G19970, AT2G46490, TCP12, TROL, AT4G15730, ACBP3, AT2G37730, ATSPS4F, AT4G25870, AT2G24580, iPGAM1, TRM24, AT3G53560, AT1G70209, MIR827, AT5G56940, ACS7, AT1G75200, BFT, AT1G08310, FKF1, PGSIP3, SOT12, AT4G32270,
AT2G35070, CIPK12, BGAL12, AT1G30300, TRFL1, AT1G48570, NRAMP5, AT4G30370, SQD2, MGD1, AT2G38820, AT1G23120, MBD10, AT4G24231, CIP4.1, nad7, SAUR24, SOB5, AT2G33550, AT5G01732, EMB3012
